A KEGG organism pathway
Organism: Vibrio neocaledonicus (Prokaryotes > Bacteria > other Gammaproteobacteria > Vibrio)
The steps and any description are KEGG's general ones. This genome's genes are matched to them by orthology.
Only part of this genome's gene assignments is listed here.

Reactions
* Cyclohexane-1-carboxylate => trans-4-Hydroxycyclohexanecarboxylate. Cyclohexane-1-carboxylate + 2 Reduced ferredoxin + Oxygen + 2 H+ <=> trans-4-Hydroxycyclohexanecarboxylate + 2 Oxidized ferredoxin + H2O (R13327, EC 1.14.15.40). Catalysed by ferredoxin, 2Fe-2S: fdx (D3H41_02895).
* 3-Oxoadipyl-CoA => Succinyl-CoA + Acetyl-CoA. Succinyl-CoA + Acetyl-CoA <=> CoA + 3-Oxoadipyl-CoA (R00829, EC 2.3.1.16). Catalysed by acetyl-CoA acyltransferase: fadA (D3H41_00090), fadI (D3H41_12025).
* 3,4-Dihydroxybenzoate => 3-Carboxy-cis,cis-muconate. 3,4-Dihydroxybenzoate + Oxygen <=> 3-Carboxy-cis,cis-muconate (R01631, EC 1.13.11.3). Catalysed by protocatechuate 3,4-dioxygenase, beta subunit: D3H41_17300.
* 2-Carboxy-2,5-dihydro-5-oxofuran-2-acetate <=> 2-Oxo-2,3-dihydrofuran-5-acetate. 2-Carboxy-2,5-dihydro-5-oxofuran-2-acetate <=> 2-Oxo-2,3-dihydrofuran-5-acetate + CO2 (R03470, EC 4.1.1.44). Catalysed by 4-carboxymuconolactone decarboxylase: D3H41_24600.
* 3-Hydroxypimeloyl-CoA => 3-Oxopimeloyl-CoA. 3-Hydroxypimeloyl-CoA + NAD+ <=> 3-Oxopimeloyl-CoA + NADH + H+ (R05305, EC 1.1.1.35). Catalysed by 3-hydroxyacyl-CoA dehydrogenase / enoyl-CoA hydratase / 3-hydroxybutyryl-CoA epimerase: fadJ (D3H41_12020); 3-hydroxyacyl-CoA dehydrogenase / enoyl-CoA hydratase / 3-hydroxybutyryl-CoA epimerase / enoyl-CoA isomerase: fadB (D3H41_00095).
* 3-Oxopimeloyl-CoA => Glutaryl-CoA. 3-Oxopimeloyl-CoA + CoA <=> Glutaryl-CoA + Acetyl-CoA (R05586, EC 2.3.1.16). Catalysed by acetyl-CoA acyltransferase: fadA, fadI.
* Crotonoyl-CoA => (S)-3-Hydroxybutanoyl-CoA. (S)-3-Hydroxybutanoyl-CoA <=> Crotonoyl-CoA + H2O (R03026, EC 4.2.1.17). Catalysed by 3-hydroxyacyl-CoA dehydrogenase / enoyl-CoA hydratase / 3-hydroxybutyryl-CoA epimerase: fadJ; 3-hydroxyacyl-CoA dehydrogenase / enoyl-CoA hydratase / 3-hydroxybutyryl-CoA epimerase / enoyl-CoA isomerase: fadB.
* Acetoacetyl-CoA => Acetyl-CoA. 2 Acetyl-CoA <=> CoA + Acetoacetyl-CoA (R00238, EC 2.3.1.16, 2.3.1.9). Catalysed by acetyl-CoA C-acetyltransferase: D3H41_17160, D3H41_19510, D3H41_20190; acetyl-CoA acyltransferase: fadA, fadI.
* Glutaconyl-1-CoA => Crotonoyl-CoA. Glutaconyl-1-CoA <=> Crotonoyl-CoA + CO2 (R03028, EC 1.3.8.6, 7.2.4.5). Catalysed by carboxybiotin decarboxylase: D3H41_13715.

The pathway described above: Benzoate degradation - Vibrio neocaledonicus
KEGG pathway vnl00362
Class: Metabolism > Xenobiotics biodegradation and metabolism
